# Carbon fixation in photosynthetic organisms - Nonomuraea phyllanthi
KEGG pathway now00710
Organism: Nonomuraea phyllanthi (Prokaryotes > Bacteria > Actinomycetota > Nonomuraea)
Derived from the reference map by orthology, which does not show that the pathway is active here.
Class: Metabolism > Energy metabolism

CAM (Crassulacean acid metabolism), dark (module M00168, complete in this genome)
Step 1: Phosphoenolpyruvate + CO2 => Oxaloacetate. Orthophosphate + Oxaloacetate <=> H2O + Phosphoenolpyruvate + CO2 (R00345, EC 4.1.1.31). Catalysed by phosphoenolpyruvate carboxylase: GBF35_06300.
Step 2: Oxaloacetate => (S)-Malate. (S)-Malate + NAD+ <=> Oxaloacetate + NADH + H+ (R00342, EC 1.1.1.37). Catalysed by malate dehydrogenase: GBF35_05660.

Reductive pentose phosphate cycle (Calvin cycle) (module M00165, partly present)
Step 1: CO2 + D-Ribulose 1,5-bisphosphate => 3-Phospho-D-glycerate. Reaction R00024. No gene is listed for this step.
Step 2: 3-Phospho-D-glycerate => 3-Phospho-D-glyceroyl phosphate. ATP + 3-Phospho-D-glycerate <=> ADP + 3-Phospho-D-glyceroyl phosphate (R01512, EC 2.7.2.3). Catalysed by phosphoglycerate kinase: pgk (GBF35_33110).
Step 3: 3-Phospho-D-glyceroyl phosphate => D-Glyceraldehyde 3-phosphate. D-Glyceraldehyde 3-phosphate + Orthophosphate + NAD+ <=> 3-Phospho-D-glyceroyl phosphate + NADH + H+ (R01061, EC 1.2.1.12). Catalysed by glyceraldehyde 3-phosphate dehydrogenase (phosphorylating): gap (GBF35_22460), gap (GBF35_33115).
Step 4: D-Glyceraldehyde 3-phosphate <=> Glycerone phosphate (R01015, EC 5.3.1.1). Catalysed by triosephosphate isomerase (TIM): GBF35_33105.
Step 5: D-Glyceraldehyde 3-phosphate + Glycerone phosphate => D-Fructose 1,6-bisphosphate. D-Fructose 1,6-bisphosphate <=> Glycerone phosphate + D-Glyceraldehyde 3-phosphate (R01068, EC 4.1.2.13). Catalysed by fructose-bisphosphate aldolase, class II: fbaA (GBF35_01520), GBF35_05075.
Step 6: D-Fructose 1,6-bisphosphate => D-Fructose 6-phosphate. D-Fructose 1,6-bisphosphate + H2O <=> D-Fructose 6-phosphate + Orthophosphate (R00762, EC 3.1.3.11). Catalysed by fructose-1,6-bisphosphatase II: glpX (GBF35_44710).
Step 7: D-Fructose 6-phosphate + D-Glyceraldehyde 3-phosphate <=> D-Erythrose 4-phosphate + D-Xylulose 5-phosphate (R01067, EC 2.2.1.1). Catalysed by transketolase: GBF35_12910, GBF35_12915, GBF35_32990, GBF35_42015.
Step 8: D-Erythrose 4-phosphate + Glycerone phosphate => Sedoheptulose 1,7-bisphosphate. Sedoheptulose 1,7-bisphosphate <=> Glycerone phosphate + D-Erythrose 4-phosphate (R01829, EC 4.1.2.13). Catalysed by fructose-bisphosphate aldolase, class II: fbaA, GBF35_05075.
Step 9: From the product of step 7: D-Erythrose 4-phosphate + D-Fructose 6-phosphate => Sedoheptulose 7-phosphate + D-Glyceraldehyde 3-phosphate. Sedoheptulose 7-phosphate + D-Glyceraldehyde 3-phosphate <=> D-Erythrose 4-phosphate + D-Fructose 6-phosphate (R08575, EC 2.2.1.2). Catalysed by transaldolase: tal (GBF35_32995).
Step 10: From the product of step 8: Sedoheptulose 1,7-bisphosphate => Sedoheptulose 7-phosphate. Reaction R01845. No gene is listed for this step.
Step 11: Sedoheptulose 7-phosphate + D-Glyceraldehyde 3-phosphate <=> D-Ribose 5-phosphate + D-Xylulose 5-phosphate (R01641, EC 2.2.1.1). Catalysed by transketolase: GBF35_12910, GBF35_12915, GBF35_32990, GBF35_42015.
Step 12: D-Ribose 5-phosphate <=> D-Ribulose 5-phosphate (R01056, EC 5.3.1.6). Catalysed by ribose 5-phosphate isomerase B: GBF35_39230, GBF35_41285.
Step 13: From the product of step 11: D-Xylulose 5-phosphate => D-Ribulose 5-phosphate. D-Ribulose 5-phosphate <=> D-Xylulose 5-phosphate (R01529, EC 5.1.3.1). Catalysed by ribulose-phosphate 3-epimerase: rpe (GBF35_18165).
Step 14: D-Ribulose 5-phosphate => D-Ribulose 1,5-bisphosphate. Reaction R01523. No gene is listed for this step.

Further reactions
Pyruvate => Phosphoenolpyruvate. ATP + Pyruvate + Orthophosphate <=> AMP + Phosphoenolpyruvate + Diphosphate (R00206, EC 2.7.9.1). Catalysed by pyruvate, orthophosphate dikinase: ppdK (GBF35_11980).

Modules complete in this genome
CAM (Crassulacean acid metabolism), dark (M00168)
